Upstream protein: Chrna7
Organism: Mus musculus (translated from human by orthology)
Modification: phosphorylation
Evidence: text mining, prediction, high-throughput screens or automatic expansion of pathway diagrams; not curated as such by hand; the effect may be indirect
Protein name: Neuronal acetylcholine receptor subunit alpha-7

Proteins and sites reported downstream:
- Akt1: Ser473 [REACH; PMID 28529765]